Spermidine biosynthesis in Thioflexithrix psekupsensis

Class: Amine and polyamine biosynthesis. Proteins placed by automatic annotation (unreviewed entries).

Sub-pathway: spermidine from putrescine
Step 1 of 1: spermidine synthase (EC 2.5.1.16). Genes: speE (TPSD3_15740, A0A251X612), speE (TPSD3_08665, A0A251X8Q2)
  S-adenosyl 3-(methylsulfanyl)propylamine + putrescine = S-methyl-5'-thioadenosine + spermidine + H(+) [RHEA:12721]
